Pathway: Fatty acid degradation - Methylobacterium radiodurans
KEGG pathway meti00071
Organism: Methylobacterium radiodurans (Prokaryotes > Bacteria > Alphaproteobacteria > Methylobacterium)
Genes are placed on KEGG's reference pathway by orthology. The organism may not use every step.
Class: Metabolism > Lipid metabolism

beta-Oxidation (module M00087, complete in this genome)
1. Palmitoyl-CoA => trans-Hexadec-2-enoyl-CoA. Palmitoyl-CoA + FAD <=> trans-Hexadec-2-enoyl-CoA + FADH2 (R01279, EC 1.3.8.7). Catalysed by acyl-CoA dehydrogenase: DK427_02645, DK427_18935.
2. trans-Hexadec-2-enoyl-CoA <=> (S)-3-Hydroxyhexadecanoyl-CoA. (S)-3-Hydroxyhexadecanoyl-CoA <=> trans-Hexadec-2-enoyl-CoA + H2O (R04738, EC 4.2.1.17). Catalysed by enoyl-CoA hydratase: DK427_00840; 3-hydroxyacyl-CoA dehydrogenase / enoyl-CoA hydratase / 3-hydroxybutyryl-CoA epimerase: DK427_11280.
3. (S)-3-Hydroxyhexadecanoyl-CoA <=> 3-Oxopalmitoyl-CoA. (S)-3-Hydroxyhexadecanoyl-CoA + NAD+ <=> 3-Oxopalmitoyl-CoA + NADH + H+ (R04737, EC 1.1.1.35). Catalysed by 3-hydroxyacyl-CoA dehydrogenase / enoyl-CoA hydratase / 3-hydroxybutyryl-CoA epimerase: DK427_11280; 3-hydroxyacyl-CoA dehydrogenase: DK427_02335.
4. 3-Oxopalmitoyl-CoA <=> Tetradecanoyl-CoA + Acetyl-CoA. Reaction R03991. No gene is listed for this step.
5. Tetradecanoyl-CoA => trans-Tetradec-2-enoyl-CoA. Tetradecanoyl-CoA + FAD <=> trans-Tetradec-2-enoyl-CoA + FADH2 (R03990, EC 1.3.8.7). Catalysed by acyl-CoA dehydrogenase: DK427_02645, DK427_18935.
6. trans-Tetradec-2-enoyl-CoA <=> (S)-3-Hydroxytetradecanoyl-CoA. (S)-3-Hydroxytetradecanoyl-CoA <=> trans-Tetradec-2-enoyl-CoA + H2O (R04740, EC 4.2.1.17). Catalysed by enoyl-CoA hydratase: DK427_00840; 3-hydroxyacyl-CoA dehydrogenase / enoyl-CoA hydratase / 3-hydroxybutyryl-CoA epimerase: DK427_11280.
7. (S)-3-Hydroxytetradecanoyl-CoA <=> 3-Oxotetradecanoyl-CoA. (S)-3-Hydroxytetradecanoyl-CoA + NAD+ <=> 3-Oxotetradecanoyl-CoA + NADH (R04739, EC 1.1.1.35). Catalysed by 3-hydroxyacyl-CoA dehydrogenase / enoyl-CoA hydratase / 3-hydroxybutyryl-CoA epimerase: DK427_11280; 3-hydroxyacyl-CoA dehydrogenase: DK427_02335.
8. 3-Oxotetradecanoyl-CoA <=> Lauroyl-CoA + Acetyl-CoA. Reaction R03858. No gene is listed for this step.
9. Lauroyl-CoA => 2-trans-Dodecenoyl-CoA. Lauroyl-CoA + FAD <=> 2-trans-Dodecenoyl-CoA + FADH2 (R03857, EC 1.3.8.7). Catalysed by acyl-CoA dehydrogenase: DK427_02645, DK427_18935.
10. 2-trans-Dodecenoyl-CoA <=> (S)-3-Hydroxydodecanoyl-CoA. (S)-3-Hydroxydodecanoyl-CoA <=> 2-trans-Dodecenoyl-CoA + H2O (R04170, EC 4.2.1.17). Catalysed by enoyl-CoA hydratase: DK427_00840; 3-hydroxyacyl-CoA dehydrogenase / enoyl-CoA hydratase / 3-hydroxybutyryl-CoA epimerase: DK427_11280.
11. (S)-3-Hydroxydodecanoyl-CoA <=> 3-Oxododecanoyl-CoA. (S)-3-Hydroxydodecanoyl-CoA + NAD+ <=> 3-Oxododecanoyl-CoA + NADH + H+ (R04741, EC 1.1.1.35). Catalysed by 3-hydroxyacyl-CoA dehydrogenase / enoyl-CoA hydratase / 3-hydroxybutyryl-CoA epimerase: DK427_11280; 3-hydroxyacyl-CoA dehydrogenase: DK427_02335.
12. 3-Oxododecanoyl-CoA <=> Decanoyl-CoA + Acetyl-CoA. Reaction R04742. No gene is listed for this step.
13. Decanoyl-CoA => trans-Dec-2-enoyl-CoA. Decanoyl-CoA + FAD <=> trans-Dec-2-enoyl-CoA + FADH2 (R04754, EC 1.3.8.7). Catalysed by acyl-CoA dehydrogenase: DK427_02645, DK427_18935.
14. trans-Dec-2-enoyl-CoA <=> (S)-Hydroxydecanoyl-CoA. (S)-Hydroxydecanoyl-CoA <=> trans-Dec-2-enoyl-CoA + H2O (R04744, EC 4.2.1.17). Catalysed by enoyl-CoA hydratase: DK427_00840; 3-hydroxyacyl-CoA dehydrogenase / enoyl-CoA hydratase / 3-hydroxybutyryl-CoA epimerase: DK427_11280.
15. (S)-Hydroxydecanoyl-CoA <=> 3-Oxodecanoyl-CoA. (S)-Hydroxydecanoyl-CoA + NAD+ <=> 3-Oxodecanoyl-CoA + NADH + H+ (R04743, EC 1.1.1.35). Catalysed by 3-hydroxyacyl-CoA dehydrogenase: DK427_02335.
16. 3-Oxodecanoyl-CoA <=> Octanoyl-CoA + Acetyl-CoA. Reaction R03778. No gene is listed for this step.
17. Octanoyl-CoA => trans-Oct-2-enoyl-CoA. Octanoyl-CoA + FAD <=> trans-Oct-2-enoyl-CoA + FADH2 (R03777, EC 1.3.8.7). Catalysed by acyl-CoA dehydrogenase: DK427_02645, DK427_18935.
18. trans-Oct-2-enoyl-CoA <=> (S)-3-Hydroxyoctanoyl-CoA. (S)-3-Hydroxyoctanoyl-CoA <=> trans-Oct-2-enoyl-CoA + H2O (R04746, EC 4.2.1.17). Catalysed by enoyl-CoA hydratase: DK427_00840; 3-hydroxyacyl-CoA dehydrogenase / enoyl-CoA hydratase / 3-hydroxybutyryl-CoA epimerase: DK427_11280.
19. (S)-3-Hydroxyoctanoyl-CoA <=> 3-Oxooctanoyl-CoA. (S)-3-Hydroxyoctanoyl-CoA + NAD+ <=> 3-Oxooctanoyl-CoA + NADH + H+ (R04745, EC 1.1.1.35). Catalysed by 3-hydroxyacyl-CoA dehydrogenase / enoyl-CoA hydratase / 3-hydroxybutyryl-CoA epimerase: DK427_11280; 3-hydroxyacyl-CoA dehydrogenase: DK427_02335.
20. 3-Oxooctanoyl-CoA <=> Hexanoyl-CoA + Acetyl-CoA. Reaction R04747. No gene is listed for this step.
21. Hexanoyl-CoA => trans-Hex-2-enoyl-CoA. Hexanoyl-CoA + FAD <=> trans-Hex-2-enoyl-CoA + FADH2 (R04751, EC 1.3.8.7). Catalysed by acyl-CoA dehydrogenase: DK427_02645, DK427_18935.
22. trans-Hex-2-enoyl-CoA <=> (S)-Hydroxyhexanoyl-CoA. (S)-Hydroxyhexanoyl-CoA <=> trans-Hex-2-enoyl-CoA + H2O (R04749, EC 4.2.1.17). Catalysed by enoyl-CoA hydratase: DK427_00840; 3-hydroxyacyl-CoA dehydrogenase / enoyl-CoA hydratase / 3-hydroxybutyryl-CoA epimerase: DK427_11280.
23. (S)-Hydroxyhexanoyl-CoA <=> 3-Oxohexanoyl-CoA. (S)-Hydroxyhexanoyl-CoA + NAD+ <=> 3-Oxohexanoyl-CoA + NADH + H+ (R04748, EC 1.1.1.35). Catalysed by 3-hydroxyacyl-CoA dehydrogenase / enoyl-CoA hydratase / 3-hydroxybutyryl-CoA epimerase: DK427_11280; 3-hydroxyacyl-CoA dehydrogenase: DK427_02335.
24. 3-Oxohexanoyl-CoA <=> Butanoyl-CoA + Acetyl-CoA. Acetyl-CoA + Butanoyl-CoA <=> CoA + 3-Oxohexanoyl-CoA (R01177, EC 2.3.1.9). Catalysed by acetyl-CoA C-acetyltransferase: DK427_13055, DK427_11265, DK427_05735, DK427_02330.
25. Butanoyl-CoA => Crotonoyl-CoA. Butanoyl-CoA + FAD <=> FADH2 + Crotonoyl-CoA (R01175, EC 1.3.8.7). Catalysed by acyl-CoA dehydrogenase: DK427_02645, DK427_18935.
26. Crotonoyl-CoA <=> (S)-3-Hydroxybutanoyl-CoA. (S)-3-Hydroxybutanoyl-CoA <=> Crotonoyl-CoA + H2O (R03026, EC 4.2.1.17). Catalysed by enoyl-CoA hydratase: DK427_00840; 3-hydroxyacyl-CoA dehydrogenase / enoyl-CoA hydratase / 3-hydroxybutyryl-CoA epimerase: DK427_11280.
27. (S)-3-Hydroxybutanoyl-CoA <=> Acetoacetyl-CoA. (S)-3-Hydroxybutanoyl-CoA + NAD+ <=> Acetoacetyl-CoA + NADH + H+ (R01975, EC 1.1.1.35). Catalysed by 3-hydroxyacyl-CoA dehydrogenase / enoyl-CoA hydratase / 3-hydroxybutyryl-CoA epimerase: DK427_11280; 3-hydroxyacyl-CoA dehydrogenase: DK427_02335.
28. Acetoacetyl-CoA <=> Acetyl-CoA. 2 Acetyl-CoA <=> CoA + Acetoacetyl-CoA (R00238, EC 2.3.1.9). Catalysed by acetyl-CoA C-acetyltransferase: DK427_13055, DK427_11265, DK427_05735, DK427_02330.

Further reactions
- Hexadecanoic acid <=> Palmitoyl-CoA. ATP + Hexadecanoic acid + CoA <=> AMP + Palmitoyl-CoA + Diphosphate (R01280, EC 6.2.1.3). Catalysed by long-chain-fatty-acid---CoA ligase: DK427_10235.
- (S)-3-Hydroxybutanoyl-CoA <=> (R)-3-Hydroxybutanoyl-CoA (R03276, EC 5.1.2.3). Catalysed by 3-hydroxyacyl-CoA dehydrogenase / enoyl-CoA hydratase / 3-hydroxybutyryl-CoA epimerase: DK427_11280.
- Acyl-carrier protein + Long-chain fatty acid <=> Long-chain acyl-[acyl-carrier protein]. ATP + Long-chain fatty acid + Acyl-carrier protein <=> AMP + Diphosphate + Long-chain acyl-[acyl-carrier protein] (R01406, EC 6.2.1.20). Catalysed by acyl-[acyl-carrier-protein]-phospholipid O-acyltransferase / long-chain-fatty-acid--[acyl-carrier-protein] ligase: DK427_00775.
- Glutaryl-CoA => Crotonoyl-CoA. Glutaryl-CoA + FAD <=> FADH2 + Crotonoyl-CoA + CO2 (R02487, EC 1.3.8.6). Catalysed by glutaryl-CoA dehydrogenase: DK427_02315.
- Oxidized rubredoxin => Reduced rubredoxin. 2 Reduced rubredoxin + NAD+ + H+ <=> 2 Oxidized rubredoxin + NADH (R02000, EC 1.18.1.3). Catalysed by 3-phenylpropionate/trans-cinnamate dioxygenase ferredoxin reductase component: DK427_03435.

Compounds on the reference map, across all species
CoA; Acetyl-CoA; Aldehyde; Butanoyl-CoA; Palmitoyl-CoA; Fatty acid; Primary alcohol; Acyl-carrier protein; Hexadecanoic acid; Acetoacetyl-CoA; Reduced rubredoxin; Oxidized rubredoxin; Glutarate; Hexadecanal; Glutaryl-CoA; Long-chain fatty acid; 1-Hexadecanol; Crotonoyl-CoA; (S)-3-Hydroxybutanoyl-CoA; Alkane; Lauroyl-CoA; Octanoyl-CoA; Tetradecanoyl-CoA; L-Palmitoylcarnitine; 2-trans-Dodecenoyl-CoA; omega-Hydroxy fatty acid; (R)-3-Hydroxybutanoyl-CoA; alpha-Hydroxy fatty acid; (S)-3-Hydroxyhexadecanoyl-CoA; 3-Oxopalmitoyl-CoA; (S)-3-Hydroxytetradecanoyl-CoA; 3-Oxotetradecanoyl-CoA; (S)-3-Hydroxydodecanoyl-CoA; 3-Oxododecanoyl-CoA; (S)-Hydroxydecanoyl-CoA; 3-Oxodecanoyl-CoA; (S)-3-Hydroxyoctanoyl-CoA; 3-Oxooctanoyl-CoA; (S)-Hydroxyhexanoyl-CoA; 3-Oxohexanoyl-CoA; Hexanoyl-CoA; trans-Hex-2-enoyl-CoA; trans-Hexadec-2-enoyl-CoA; trans-Tetradec-2-enoyl-CoA; Decanoyl-CoA; trans-Dec-2-enoyl-CoA; trans-Oct-2-enoyl-CoA; trans,cis-Lauro-2,6-dienoyl-CoA; cis,cis-3,6-Dodecadienoyl-CoA; Long-chain acyl-[acyl-carrier protein]

Modules complete in this genome
- beta-Oxidation, acyl-CoA synthesis (M00086)
- beta-Oxidation (M00087)

Related pathways
- Citrate cycle (TCA cycle); Fatty acid biosynthesis; Glycerolipid metabolism; Glyoxylate and dicarboxylate metabolism; Butanoate metabolism
